Phosphatidylglycerol biosynthesis in Gallibacterium genomosp. 2

Class: Phospholipid metabolism. Proteins placed by automatic annotation (unreviewed entries).

Sub-pathway: phosphatidylglycerol from CDP-diacylglycerol
Step 2 of 2: phosphatidylglycerophosphatase (EC 3.1.3.27). Genes: P375_11940 (A0A0A2XBI4)
  a 1,2-diacyl-sn-glycero-3-phospho-(1'-sn-glycero-3'-phosphate) + H2O = a 1,2-diacyl-sn-glycero-3-phospho-(1'-sn-glycerol) + phosphate [RHEA:33751]
